Organism: Methanobrevibacter cuticularis. Proteins placed by automatic annotation (unreviewed entries).

Sub-pathway: L-leucine from 3-methyl-2-oxobutanoate
Step 2 of 4: 3-isopropylmalate dehydratase (EC 4.2.1.33). Genes: dmdB_2 (MBCUT_17480, A0A166D054), dmdA_2 (MBCUT_11290, A0A166DX93), dmdB_1 (MBCUT_11300, A0A166DX99), dmdA_1 (MBCUT_10870, A0A166DZA6)
  (2R,3S)-3-isopropylmalate = (2S)-2-isopropylmalate [RHEA:32287]
Step 4 of 4: branched-chain-amino-acid transaminase (EC 2.6.1.42). Genes: ilvE (MBCUT_17110, A0A166D2T0)
  L-leucine + 2-oxoglutarate = 4-methyl-2-oxopentanoate + L-glutamate [RHEA:18321]
  L-valine + 2-oxoglutarate = 3-methyl-2-oxobutanoate + L-glutamate [RHEA:24813]
  L-isoleucine + 2-oxoglutarate = (S)-3-methyl-2-oxopentanoate + L-glutamate [RHEA:24801]

Pathway: L-leucine biosynthesis (amino-acid biosynthesis) in Methanobrevibacter cuticularis.
